Pathway: Other glycan degradation - Colias croceus (clouded yellow)
KEGG pathway ccrc00511
Organism: Colias croceus (clouded yellow) (Eukaryotes > Animals > Insects > Lepidoptera)
Genes are placed on KEGG's reference pathway by orthology. The organism may not use every step.
Class: Metabolism > Glycan biosynthesis and metabolism

[Genes]
* Hexo1 (123693595): chitooligosaccharidolytic beta-N-acetylglucosaminidase [K12373; EC 3.2.1.52]
* Hexo2 (123694356): chitooligosaccharidolytic beta-N-acetylglucosaminidase [K12373; EC 3.2.1.52]
* 123699229: beta-hexosaminidase subunit beta-like [K12373; EC 3.2.1.52]
* 123695258: hexosaminidase D-like [K14459; EC 3.2.1.52]
* 123698901: probable beta-hexosaminidase fdl [K20730; EC 3.2.1.52]
* FDL (123699124): probable beta-hexosaminidase fdl [K20730; EC 3.2.1.52]
* 123703693: probable beta-hexosaminidase fdl [K20730; EC 3.2.1.52]
* 123705524: alpha-mannosidase 2-like [K01191; EC 3.2.1.24]
* alpha-Man-IIb (123705604): alpha-mannosidase 2 [K01191; EC 3.2.1.24]
* beta-Man (123699581): beta-mannosidase [K01192; EC 3.2.1.25]
* Fuca (123691377): tissue alpha-L-fucosidase [K01206; EC 3.2.1.51]
* 123691782: N(4)-(Beta-N-acetylglucosaminyl)-L-asparaginase [K01444; EC 3.5.1.26]
* 123691882: lysosomal acid glucosylceramidase-like [K01201; EC 3.2.1.45]
* 123700761: lysosomal acid glucosylceramidase-like [K01201; EC 3.2.1.45]
* 123693969: non-lysosomal glucosylceramidase [K17108; EC 3.2.1.45]
